# Streptococcus mutans E681

Carbohydrate-active enzymes of this genome, by CAZy family (locus or protein name [GenBank protein]).
Taxonomy ID: 1309
Lineage: cellular organisms; Bacteria; Bacillati; Bacillota; Bacilli; Lactobacillales; Streptococcaceae; Streptococcus
Glycoside Hydrolases (GH) in 27 proteins; GlycosylTransferases (GT) in 19 proteins; Carbohydrate Esterases (CE) in 2 proteins; Carbohydrate-Binding Modules (CBM) in 7 proteins

GH1 (4): KLI64_007040 [XQN70301.1]; KLI64_004990 [XQN69911.1]; KLI64_006525 (LacG) [XQN70200.1]; KLI64_004475 [XQN71681.1]
GH8 (1): KLI64_006275 [XQN70151.1]
GH13 (4): KLI64_004065 (GtfA) [XQN71513.1]; KLI64_009310 (TreC) [XQN70698.1]; KLI64_004075 (DexB) [XQN71515.1]; KLI64_006990 [XQN70291.1]
GH23 (1): KLI64_004895 [XQN69895.1]
GH25 (2): KLI64_003170 (AtlA) [XQN71349.1]; KLI64_003250 [XQN71364.1]
GH32 (2): KLI64_008200 [XQN70493.1]; KLI64_000415 [XQN70864.1]
GH36 (1): KLI64_004045 [XQN71509.1]
GH66 (1): KLI64_009335 (DexA) [XQN71709.1]
GH68 (1): KLI64_009260 [XQN70690.1]
GH70 (3): KLI64_004570 (GtfB) [XQN71611.1]; KLI64_004575 (GtfC) [XQN71612.1]; KLI64_004165 (GtfD) [XQN71533.1]
GH73 (1): KLI64_000405 [XQN70862.1]
GH77 (1): KLI64_006875 (MalQ) [XQN70269.1]
GHnc (2): KLI64_008830 [XQN70611.1]; KLI64_009835 [XQN70787.1]
GT1 (1): KLI64_008085 [XQN70473.1]
GT2 (6): KLI64_003785 [XQN71461.1]; KLI64_003825 [XQN71469.1]; KLI64_003820 [XQN71468.1]; KLI64_003800 [XQN71464.1]; KLI64_006280 [XQN70152.1]; KLI64_009460 (PgfS) [XQN70723.1]
GT4 (3): KLI64_006985 [XQN70290.1]; KLI64_003780 (Cps2T) [XQN71460.1]; KLI64_006980 [XQN70289.1]
GT5 (1): KLI64_006750 (GlgA) [XQN70244.1]
GT8 (1): KLI64_004695 [XQN71632.1]
GT28 (1): KLI64_002575 [XQN71237.1]
GT35 (2): KLI64_006745 [XQN70243.1]; KLI64_006870 [XQN70268.1]
GT51 (2): KLI64_008610 (Pbp2A) [XQN70570.1]; KLI64_009045 (Pbp1B) [XQN70652.1]
GT119 (2): KLI64_005825 [XQN70068.1]; KLI64_003270 (FtsW) [XQN71368.1]
CE4 (1): KLI64_002880 [XQN71297.1]
CE9 (1): KLI64_002055 (NagA) [XQN71140.1]
CBM41+CBM48+GH13 (1): KLI64_006770 (PulA) [XQN70248.1]
CBM48+GH13 (1): KLI64_006765 (GlgB) [XQN70247.1]
CBM50 (3): KLI64_001765 [XQN71087.1]; KLI64_009840 [XQN70788.1]; KLI64_003540 [XQN71417.1]
CBM66+GH32+CBM66 (1): KLI64_000410 (FruA) [XQN70863.1]